Pathway: Fatty acid biosynthesis - Natronorubrum daqingense
KEGG pathway hda00061
Organism: Natronorubrum daqingense (Prokaryotes > Archaea > Methanobacteriota > Natronorubrum)
Genes are placed on KEGG's reference pathway by orthology. The organism may not use every step.
Class: Metabolism > Lipid metabolism

Reactions:
Acetoacetyl-[acp] <=> (3R)-3-Hydroxybutanoyl-[acyl-carrier protein]. (3R)-3-Hydroxybutanoyl-[acyl-carrier protein] + NADP+ <=> Acetoacetyl-[acp] + NADPH + H+ (R04533, EC 1.1.1.100). Catalysed by 3-oxoacyl-[acyl-carrier protein] reductase: BB347_00310, fabG (BB347_01505), BB347_08015, BB347_10290, BB347_11225, BB347_14490, BB347_14715, BB347_15600.
3-Oxohexanoyl-[acp] <=> (3R)-3-Hydroxyhexanoyl-[acyl-carrier protein]. (3R)-3-Hydroxyhexanoyl-[acyl-carrier protein] + NADP+ <=> 3-Oxohexanoyl-[acp] + NADPH + H+ (R04953, EC 1.1.1.100). Catalysed by 3-oxoacyl-[acyl-carrier protein] reductase: BB347_00310, fabG, BB347_08015, BB347_10290, BB347_11225, BB347_14490, BB347_14715, BB347_15600.
3-Oxooctanoyl-[acp] <=> (3R)-3-Hydroxyoctanoyl-[acyl-carrier protein]. (3R)-3-Hydroxyoctanoyl-[acyl-carrier protein] + NADP+ <=> 3-Oxooctanoyl-[acp] + NADPH + H+ (R04536, EC 1.1.1.100). Catalysed by 3-oxoacyl-[acyl-carrier protein] reductase: BB347_00310, fabG, BB347_08015, BB347_10290, BB347_11225, BB347_14490, BB347_14715, BB347_15600.
3-Oxodecanoyl-[acp] <=> (3R)-3-Hydroxydecanoyl-[acyl-carrier protein]. (3R)-3-Hydroxydecanoyl-[acyl-carrier protein] + NADP+ <=> 3-Oxodecanoyl-[acp] + NADPH (R04534, EC 1.1.1.100). Catalysed by 3-oxoacyl-[acyl-carrier protein] reductase: BB347_00310, fabG, BB347_08015, BB347_10290, BB347_11225, BB347_14490, BB347_14715, BB347_15600.
3-Oxododecanoyl-[acp] <=> (3R)-3-Hydroxydodecanoyl-[acyl-carrier protein]. (3R)-3-Hydroxydodecanoyl-[acyl-carrier protein] + NADP+ <=> 3-Oxododecanoyl-[acp] + NADPH + H+ (R04964, EC 1.1.1.100). Catalysed by 3-oxoacyl-[acyl-carrier protein] reductase: BB347_00310, fabG, BB347_08015, BB347_10290, BB347_11225, BB347_14490, BB347_14715, BB347_15600.
3-Oxotetradecanoyl-[acp] <=> (3R)-3-Hydroxytetradecanoyl-[acyl-carrier protein]. (3R)-3-Hydroxytetradecanoyl-[acyl-carrier protein] + NADP+ <=> 3-Oxotetradecanoyl-[acp] + NADPH + H+ (R04566, EC 1.1.1.100). Catalysed by 3-oxoacyl-[acyl-carrier protein] reductase: BB347_00310, fabG, BB347_08015, BB347_10290, BB347_11225, BB347_14490, BB347_14715, BB347_15600.
3-Oxohexadecanoyl-[acp] <=> (3R)-3-Hydroxypalmitoyl-[acyl-carrier protein]. (3R)-3-Hydroxypalmitoyl-[acyl-carrier protein] + NADP+ <=> 3-Oxohexadecanoyl-[acp] + NADPH + H+ (R04543, EC 1.1.1.100). Catalysed by 3-oxoacyl-[acyl-carrier protein] reductase: BB347_00310, fabG, BB347_08015, BB347_10290, BB347_11225, BB347_14490, BB347_14715, BB347_15600.
Acetyl-CoA <=> Malonyl-CoA. ATP + Acetyl-CoA + HCO3- <=> ADP + Orthophosphate + Malonyl-CoA (R00742, EC 6.4.1.2). Catalysed by acetyl-CoA/propionyl-CoA/long-chain acyl-CoA carboxylase, biotin carboxylase, biotin carboxyl carrier protein: BB347_04550.
Hexadecanoic acid => Palmitoyl-CoA. ATP + Hexadecanoic acid + CoA <=> AMP + Palmitoyl-CoA + Diphosphate (R01280, EC 6.2.1.3). Catalysed by long-chain-fatty-acid---CoA ligase: BB347_03570, BB347_04115, BB347_05015, BB347_05485, BB347_07150, BB347_07185, BB347_10365, BB347_11340, BB347_11405, BB347_11615, BB347_12265.
3-Oxoacyl-[acyl-carrier protein] <=> (3R)-3-Hydroxyacyl-[acyl-carrier protein]. (3R)-3-Hydroxyacyl-[acyl-carrier protein] + NADP+ <=> 3-Oxoacyl-[acyl-carrier protein] + NADPH + H+ (R02767, EC 1.1.1.100). Catalysed by 3-oxoacyl-[acyl-carrier protein] reductase: BB347_00310, fabG, BB347_08015, BB347_10290, BB347_11225, BB347_14490, BB347_14715, BB347_15600.
3-Oxostearoyl-[acp] <=> (3R)-3-Hydroxyoctadecanoyl-[acyl-carrier protein]. 3-Oxostearoyl-[acp] + NADPH + H+ <=> (3R)-3-Hydroxyoctadecanoyl-[acyl-carrier protein] + NADP+ (R07763, EC 1.1.1.100). Catalysed by 3-oxoacyl-[acyl-carrier protein] reductase: BB347_00310, fabG, BB347_08015, BB347_10290, BB347_11225, BB347_14490, BB347_14715, BB347_15600.
Long-chain fatty acid => Long-chain acyl-CoA. ATP + Long-chain fatty acid + CoA <=> AMP + Diphosphate + Long-chain acyl-CoA (R00390, EC 6.2.1.3). Catalysed by long-chain-fatty-acid---CoA ligase: BB347_03570, BB347_04115, BB347_05015, BB347_05485, BB347_07150, BB347_07185, BB347_10365, BB347_11340, BB347_11405, BB347_11615, BB347_12265.

Compounds on the reference map, across all species:
Acetyl-CoA; Malonyl-CoA; Palmitoyl-CoA; Acyl-[acyl-carrier protein]; Acyl-carrier protein; Hexadecanoic acid; Malonate; Long-chain fatty acid; 3-Oxoacyl-[acyl-carrier protein]; trans-2,3-Dehydroacyl-[acyl-carrier protein]; (9Z)-Octadecenoic acid; Oleoyl-[acyl-carrier protein]; Malonyl-[acyl-carrier protein]; (3R)-3-Hydroxyacyl-[acyl-carrier protein]; Octadecanoic acid; Decanoic acid; Dodecanoic acid; Long-chain acyl-CoA; Acetyl-[acyl-carrier protein]; Octadecanoyl-[acyl-carrier protein]; cis-Dec-3-enoyl-[acp]; But-2-enoyl-[acyl-carrier protein]; (3R)-3-Hydroxybutanoyl-[acyl-carrier protein]; (3R)-3-Hydroxydecanoyl-[acyl-carrier protein]; (3R)-3-Hydroxyoctanoyl-[acyl-carrier protein]; (3R)-3-Hydroxypalmitoyl-[acyl-carrier protein]; (3R)-3-Hydroxytetradecanoyl-[acyl-carrier protein]; Dodecanoyl-[acyl-carrier protein]; Acetoacetyl-[acp]; Butyryl-[acp]; 3-Oxohexanoyl-[acp]; (3R)-3-Hydroxyhexanoyl-[acyl-carrier protein]; trans-Hex-2-enoyl-[acp]; Hexanoyl-[acp]; 3-Oxooctanoyl-[acp]; trans-Oct-2-enoyl-[acp]; Octanoyl-[acp]; 3-Oxodecanoyl-[acp]; trans-Dec-2-enoyl-[acp]; Decanoyl-[acp]; 3-Oxododecanoyl-[acp]; (3R)-3-Hydroxydodecanoyl-[acyl-carrier protein]; trans-Dodec-2-enoyl-[acp]; 3-Oxotetradecanoyl-[acp]; trans-Tetradec-2-enoyl-[acp]; Tetradecanoyl-[acp]; 3-Oxohexadecanoyl-[acp]; trans-Hexadec-2-enoyl-[acp]; Hexadecanoyl-[acp]; Octanoic acid; Tetradecanoic acid; (9Z)-Hexadecenoic acid; 3-Oxostearoyl-[acp]; (3R)-3-Hydroxyoctadecanoyl-[acyl-carrier protein]; (2E)-Octadecenoyl-[acp]; Hexadecenoyl-[acyl-carrier protein]; Long-chain acyl-[acyl-carrier protein]; n-7 Unsaturated acyl-[acyl-carrier protein]

Modules complete in this genome:
beta-Oxidation, acyl-CoA synthesis (M00086)

Related pathways:
Citrate cycle (TCA cycle); Fatty acid degradation; beta-Alanine metabolism; Glycerolipid metabolism; Glycerophospholipid metabolism; Pyruvate metabolism; Lipoic acid metabolism
